Pathway: Plant hormone signal transduction - Quercus suber (cork oak)
KEGG pathway qsu04075
Organism: Quercus suber (cork oak) (Eukaryotes > Plants > Eudicots > Beech family)
The steps and any description are KEGG's general ones. This genome's genes are matched to them by orthology.
Class: Environmental Information Processing > Signal transduction

[Interactions and regulation (reference wiring, genes placed by orthology)]
* Indole-3-acetate is linked to 111995080 [TIR1]/112020557 [TIR1] and the complex of 112034997 [TMK] group (112034997 [TMK], 112005594 [TMK], 112030135 [TMK], 112031440 [TMK], 112005194 [TMK], 112005593 [TMK], 112000092 [TMK], 112038488 [TMK], 112030174 [TMK]) + 111984991 [ABP] (relation type not given).
* 111995080 [TIR1]/112020557 [TIR1] inhibits 112007559 [IAA] group (112007559 [IAA], 111988456 [IAA], 111988286 [IAA], 112020168 [IAA], 112011057 [IAA], 112012378 [IAA], 111984659 [IAA], 111996531 [IAA], 111997593 [IAA], 112020181 [IAA], 111986580 [IAA], 112012600 [IAA], 112026447 [IAA], 112027582 [IAA], 112038710 [IAA], 112027112 [IAA], 112027116 [IAA], 112003447 [IAA], 112003459 [IAA], 112037337 [IAA], 112037338 [IAA], 111998829 [IAA], 112032540 [IAA]) by ubiquitination.
* 112007559 [IAA] group dissociates from 112016365 [ARF] group (112016365 [ARF], 112011688 [ARF], 112011953 [ARF], 112024852 [ARF], 112005008 [ARF], 112025063 [ARF], 111995036 [ARF], 112036608 [ARF], 112006935 [ARF], 112006643 [ARF], 112032972 [ARF], 111990207 [ARF], 112032136 [ARF]).
* 112016365 [ARF] group induces expression of 112007559 [IAA] group, 111985036 [GH3] group (111985036 [GH3], 112013268 [GH3], 112008862 [GH3], 112001572 [GH3], 112032254 [GH3], 112033575 [GH3], 112024715 [GH3], 112034361 [GH3]) and 112025259 [SAUR] group (112025259 [SAUR], 112012848 [SAUR], 112012151 [SAUR], 111994731 [SAUR], 111994734 [SAUR], 111994736 [SAUR], 111994737 [SAUR], 111994738 [SAUR], 112022316 [SAUR], 112034281 [SAUR], 111993973 [SAUR], 112001736 [SAUR], 112003584 [SAUR], 112034977 [SAUR], 112019881 [SAUR], 112022814 [SAUR], 111999326 [SAUR], 112016936 [SAUR], 112037925 [SAUR], 112040181 [SAUR], 112040182 [SAUR], 112026565 [SAUR], 112041136 [SAUR], 112041137 [SAUR], 112003572 [SAUR], 111994735 [SAUR], 112017692 [SAUR], 112040183 [SAUR], 112034299 [SAUR], 112024380 [SAUR], 112003583 [SAUR], 112004178 [SAUR], 112004181 [SAUR], 111996683 [SAUR], 111992024 [SAUR], 112003582 [SAUR], 111997711 [SAUR], 112001721 [SAUR], 112018712 [SAUR], 111993274 [SAUR], 112012041 [SAUR]).
* 112034997 [TMK] group activates 112033358 [PMA1] group (112033358 [PMA1], 112040107 [PMA1], 112040108 [PMA1], 112033552 [PMA1], 112027252 [PMA1], 111992387 [PMA1], 112017638 [PMA1], 112012688 [PMA1], 112000102 [PMA1]), 112007559 [IAA] group and 112001860 [MKK4_5] by phosphorylation.
* 112034997 [TMK] group inhibits 112013773 [TAA1] group (112013773 [TAA1], 112037363 [TAA1], 111990404 [TAA1], 111985001 [TAA1], 112010065 [TAA1]) and 111987714 [PP2C] group (111987714 [PP2C], 111985186 [PP2C], 111996121 [PP2C], 112003464 [PP2C], 112002222 [PP2C], 112010593 [PP2C], 112008236 [PP2C], 112008365 [PP2C], 112022545 [PP2C], 112023869 [PP2C], 111984042 [PP2C], 112027993 [PP2C]) by phosphorylation.
* 112001860 [MKK4_5] activates 112020827 [MPK3]/112020011 [MPK6] by phosphorylation.
* Zeatin/N6-(Delta2-Isopentenyl)-adenine/Dihydrozeatin is linked to 112038491 [AHK2_3_4]/112028496 [AHK2_3_4]/112030007 [AHK2_3_4] (relation type not given).
* 112038491 [AHK2_3_4]/112028496 [AHK2_3_4]/112030007 [AHK2_3_4] activates 112002005 [AHP] group (112002005 [AHP], 112014215 [AHP], 112010326 [AHP], 112010362 [AHP], 112034194 [AHP], 111996700 [AHP], 112008578 [AHP], 112001499 [AHP], 112003445 [AHP], 111983100 [AHP], 112024818 [AHP], 112027930 [AHP], 112033297 [AHP], 112033302 [AHP]) by phosphorylation.
* 112002005 [AHP] group activates 112008699 [ARR-B]/112019876 [ARR-B]/112028482 [ARR-B] by phosphorylation.
* 112008699 [ARR-B]/112019876 [ARR-B]/112028482 [ARR-B] induces expression of 112005141 [ARR-A] group (112005141 [ARR-A], 112009940 [ARR-A], 111986892 [ARR-A], 111999314 [ARR-A], 112008583 [ARR-A], 112033539 [ARR-A], 112000450 [ARR-A], 112009988 [ARR-A]).
* Gibberellin A1/Gibberellin A4 is linked to 112001486 [GID1] (relation type not given).
* 112001486 [GID1] activates 111998492 [DELLA]/111997883 [DELLA].
* 111998492 [DELLA]/111997883 [DELLA] dissociates from 112027098 [PIF]/111988490 [PIF3]/112000967 [PIF3].
* 112022497 [GID2] inhibits 111998492 [DELLA]/111997883 [DELLA] by ubiquitination.
* Abscisate is linked to 112017749 [PYL] group (112017749 [PYL], 112034011 [PYL], 112000263 [PYL], 112000266 [PYL], 112000268 [PYL], 112011863 [PYL], 112029640 [PYL], 111996210 [PYL], 112010415 [PYL], 111988217 [PYL]) (relation type not given).
* 112017749 [PYL] group inhibits 111987714 [PP2C] group.
* 111987714 [PP2C] group inhibits 112017767 [SNRK2] group (112017767 [SNRK2], 112032862 [SNRK2], 112008910 [SNRK2], 112037432 [SNRK2], 112026336 [SNRK2], 112016092 [SNRK2], 112000856 [SNRK2], 112039491 [SNRK2], 112027297 [SNRK2]) by dephosphorylation.
* 112017767 [SNRK2] group activates 112019804 [ABF] group (112019804 [ABF], 112035337 [ABF], 111991766 [ABF], 112007390 [ABF], 112017297 [ABF], 112026097 [ABF], 112003284 [ABF], 112024391 [ABF], 112035599 [ABF], 112005648 [ABF], 112036505 [ABF]).
* Ethylene is linked to 111984895 [ETR] group (111984895 [ETR], 111993884 [ETR], 111992517 [ETR], 112038000 [ETR]) (relation type not given).
* 111984895 [ETR] group activates 112039665 [CTR1]/111982957 [CTR1].
* 112039665 [CTR1]/111982957 [CTR1] indirectly inhibits 112001860 [MKK4_5].
* 112001860 [MKK4_5] activates 112020011 [MPK6] by phosphorylation.
* 112020011 [MPK6] indirectly activates 112036364 [EIN2].
* 112036364 [EIN2] activates 112009295 [EIN3]/112002894 [EIN3]/111991923 [EIN3].
* 112009295 [EIN3]/112002894 [EIN3]/111991923 [EIN3] activates 112018099 [ERF1]/111996147 [ERF1]/112003251 [ERF1].
* 111988156 [EBF1_2]/111994331 [EBF1_2] inhibits 112009295 [EIN3]/112002894 [EIN3]/111991923 [EIN3] by ubiquitination.
* Brassinolide is linked to 111991472 [BRI1] (relation type not given).
* The complex of 111991472 [BRI1] + 112022890 [BAK1]/112022891 [BAK1]/112022898 [BAK1] activates 112005450 [BSK] group (112005450 [BSK], 111985771 [BSK], 111999979 [BSK], 111998283 [BSK], 112035710 [BSK], 112032561 [BSK], 111989252 [BSK]) by phosphorylation.
* The complex of 111991472 [BRI1] + 112022890 [BAK1]/112022891 [BAK1]/112022898 [BAK1] dissociates from 112017570 [BKI1].
* (-)-Jasmonoyl-L-isoleucine is linked to 112011761 [COI-1] (relation type not given).
* 112011761 [COI-1] inhibits 112010494 [JAZ] group (112010494 [JAZ], 112035090 [JAZ], 112035091 [JAZ], 112015508 [JAZ], 112037230 [JAZ], 112020895 [JAZ], 112023293 [JAZ], 112025728 [JAZ], 112038919 [JAZ]) by ubiquitination.
* 112010494 [JAZ] group dissociates from 112027245 [MYC2] group (112027245 [MYC2], 112027257 [MYC2], 112032870 [MYC2], 111982940 [MYC2], 111982941 [MYC2], 111985629 [MYC2], 112012448 [MYC2], 112022193 [MYC2]).
* 111995841 [ASK6_7_9]/112026990 [ASK6_7_9] inhibits 112021175 [BZR1_2]/111993664 [BZR1_2] by phosphorylation.
* 112021175 [BZR1_2]/111993664 [BZR1_2] induces expression of 112028408 [TCH4] group (112028408 [TCH4], 112028322 [TCH4], 112013951 [TCH4], 112028393 [TCH4], 112013949 [TCH4], 112028318 [TCH4], 112022146 [TCH4], 112028319 [TCH4], 112028317 [TCH4], 112034223 [TCH4], 112028409 [TCH4]) and 112022222 [CYCD3] group (112022222 [CYCD3], 112038380 [CYCD3], 112026730 [CYCD3], 112030063 [CYCD3], 112028140 [CYCD3], 112028141 [CYCD3]).
* Salicylate is linked to 112016033 [NPR1] group (112016033 [NPR1], 112012060 [NPR1], 112005017 [NPR1], 112041172 [NPR1]) (relation type not given).
* 112016033 [NPR1] group activates 111992783 [TGA] group (111992783 [TGA], 111999242 [TGA], 111990543 [TGA], 111996174 [TGA], 112036206 [TGA], 111999365 [TGA], 112028986 [TGA], 112034537 [TGA], 112023229 [TGA], 112039721 [TGA]).
* 111992783 [TGA] group induces expression of 112017585 [PR1] group (112017585 [PR1], 112017586 [PR1], 112017588 [PR1], 112017594 [PR1], 112017595 [PR1], 112017597 [PR1], 112003119 [PR1], 112016185 [PR1], 112016076 [PR1], 112029774 [PR1], 111993788 [PR1], 112031477 [PR1], 112037142 [PR1], 112036655 [PR1], 112036678 [PR1]).
* 112030167 [PSK] group (112030167 [PSK], 112028563 [PSK], 111990608 [PSK], 112002976 [PSK], 112010672 [PSK], 112006710 [PSK]) activates the complex of 111991530 [PSKR1]/111992608 [PSKR2] + 112022890 [BAK1]/112022891 [BAK1]/112022898 [BAK1] + 112029453 [CALM] group (112029453 [CALM], 112002155 [CALM], 112019636 [CALM], 112036296 [CALM], 112006894 [CALM], 112026056 [CALM], 111983139 [CALM], 112027935 [CALM], 112015825 [CALM], 112034261 [CALM], 112035921 [CALM], 111998696 [CALM]).
* 111991530 [PSKR1]/111992608 [PSKR2] activates 112017636 [CPK] group (112017636 [CPK], 112009292 [CPK], 112039541 [CPK], 111999480 [CPK], 112009196 [CPK], 111984647 [CPK], 111988188 [CPK], 111988189 [CPK], 111998297 [CPK], 111995193 [CPK], 111991100 [CPK], 112012995 [CPK], 112002187 [CPK], 112027620 [CPK], 112033127 [CPK], 112035400 [CPK], 111990544 [CPK], 111996717 [CPK], 112028073 [CPK], 112009921 [CPK], 112032497 [CPK], 111998056 [CPK], 111993273 [CPK], 111993975 [CPK], 112004212 [CPK]).
* 111991530 [PSKR1]/111992608 [PSKR2] activates 112015539 [CNGC17] via 3',5'-Cyclic GMP.
* 112017636 [CPK] group activates 112019764 [glnA]/111990755 [glnA]/112010719 [glnA] by phosphorylation.
* 112015539 [CNGC17] is linked to Potassium cation (relation type not given).
* 112015539 [CNGC17] activates 112029453 [CALM] group via Calcium cation.
* 112029453 [CALM] group activates 111987769 [YUCCA] group (111987769 [YUCCA], 111983023 [YUCCA], 112020554 [YUCCA], 112019414 [YUCCA], 112040840 [YUCCA], 112021127 [YUCCA], 112020947 [YUCCA], 112007724 [YUCCA], 112032783 [YUCCA], 112003257 [YUCCA], 112003258 [YUCCA], 112025634 [YUCCA], 112027889 [YUCCA]).
* The complex of 111991530 [PSKR1]/111992608 [PSKR2] + 112022890 [BAK1]/112022891 [BAK1]/112022898 [BAK1] binds 112033358 [PMA1] group.
* 112033358 [PMA1] group is linked to H+ (relation type not given).

[Genes]
* 111995955: auxin transporter-like protein 5 [K13946]
* 112022443: auxin transporter-like protein 2 [K13946]
* 112007559: auxin-induced protein AUX28-like [K14484]
* 111988456: auxin-responsive protein IAA20-like [K14484]
* 111988286: auxin-responsive protein IAA26-like [K14484]
* 112020168: auxin-responsive protein IAA31-like isoform X1 [K14484]
* 112011057: auxin-responsive protein IAA4-like [K14484]
* 112012378: auxin-responsive protein IAA11 isoform X1 [K14484]
* 111984659: auxin-responsive protein IAA27-like [K14484]
* 111996531: auxin-responsive protein IAA13-like [K14484]
* 111997593: auxin-responsive protein IAA9-like [K14484]
* 112020181: auxin-responsive protein IAA4-like [K14484]
* 111986580: auxin-responsive protein IAA27-like [K14484]
* 112012600: auxin-responsive protein IAA29-like [K14484]
* 112026447: auxin-responsive protein IAA14-like [K14484]
* 112027582: auxin-responsive protein IAA1-like [K14484]
* 112038710: auxin-responsive protein IAA32-like [K14484]
* 112027112: auxin-induced protein IAA6 [K14484]
* 112027116: auxin-responsive protein IAA17-like [K14484]
* 112003447: auxin response factor 9-like [K14484]
* 112003459: auxin-responsive protein IAA18-like isoform X1 [K14484]
* 112037337: auxin-responsive protein IAA4-like [K14484]
* 112037338: auxin-responsive protein IAA16 [K14484]
* 111998829: auxin-induced protein 22D-like [K14484]
* 112032540: auxin-responsive protein IAA9 [K14484]
* 111995080: protein AUXIN SIGNALING F-BOX 3-like [K14485]
* 112020557: protein TRANSPORT INHIBITOR RESPONSE 1-like isoform X1 [K14485]
* 112016365: auxin response factor 1 [K14486]
* 112011688: LOW QUALITY PROTEIN: auxin response factor 3 [K14486]
* 112011953: auxin response factor 5 isoform X1 [K14486]
* 112024852: LOW QUALITY PROTEIN: auxin response factor 9-like [K14486]
* 112005008: auxin response factor 18 [K14486]
* 112025063: auxin response factor 17 [K14486]
* 111995036: auxin response factor 18 [K14486]
* 112036608: auxin response factor 18-like [K14486]
* 112006935: auxin response factor 6-like [K14486]
* 112006643: auxin response factor 8 [K14486]
* 112032972: auxin response factor 4 isoform X1 [K14486]
* 111990207: auxin response factor 2A [K14486]
* 112032136: auxin response factor 6 [K14486]
* 111985036: indole-3-acetic acid-amido synthetase GH3.17-like [K14487]
* 112013268: indole-3-acetic acid-amido synthetase GH3.6-like [K14487]
* 112008862: probable indole-3-acetic acid-amido synthetase GH3.1 [K14487]
* 112001572: probable indole-3-acetic acid-amido synthetase GH3.6 [K14487]
* 112032254: probable indole-3-acetic acid-amido synthetase GH3.1 [K14487]
* 112033575: putative indole-3-acetic acid-amido synthetase GH3.9 [K14487]
* 112024715: indole-3-acetic acid-amido synthetase GH3.6-like [K14487]
* 112034361: indole-3-acetic acid-amido synthetase GH3.10 isoform X1 [K14487]
* 112025259: indole-3-acetic acid-induced protein ARG7 [K14488]
* 112012848: auxin-induced protein 6B-like [K14488]
* 112012151: auxin-induced protein 6B-like [K14488]
* 111994731: auxin-responsive protein SAUR24-like [K14488]
* 111994734: auxin-induced protein 15A-like [K14488]
* 111994736: auxin-induced protein 15A-like [K14488]
* 111994737: auxin-responsive protein SAUR21-like [K14488]
* 111994738: auxin-induced protein 15A-like [K14488]
* 112022316: auxin-responsive protein SAUR71-like [K14488]
* 112034281: auxin-responsive protein SAUR50-like [K14488]
* 111993973: auxin-responsive protein SAUR32-like [K14488]
* 112001736: uncharacterized protein LOC112001736 [K14488]
* 112003584: auxin-responsive protein SAUR15-like [K14488]
* 112034977: auxin-responsive protein SAUR36 [K14488]
* 112019881: uncharacterized protein LOC112019881 [K14488]
* 112022814: auxin-responsive protein SAUR36-like [K14488]
* 111999326: auxin-responsive protein SAUR72-like [K14488]
* 112016936: auxin-responsive protein SAUR32-like [K14488]
* 112037925: auxin-responsive protein SAUR40-like [K14488]
* 112040181: auxin-responsive protein SAUR21-like [K14488]
* 112040182: auxin-responsive protein SAUR23-like [K14488]
* 112026565: auxin-responsive protein SAUR15 [K14488]
* 112041136: auxin-responsive protein SAUR40-like [K14488]
* 112041137: auxin-responsive protein SAUR40-like [K14488]
* 112003572: uncharacterized protein LOC112003572 isoform X1 [K14488]
* 111994735: uncharacterized protein LOC111994735 isoform X1 [K14488]
* 112017692: auxin-induced protein X10A-like [K14488]
* 112040183: auxin-responsive protein SAUR50-like [K14488]
* 112034299: auxin-responsive protein SAUR50-like [K14488]
* 112024380: LOW QUALITY PROTEIN: auxin-responsive protein SAUR50 [K14488]
* 112003583: auxin-responsive protein SAUR21-like [K14488]
* 112004178: auxin-responsive protein SAUR21-like [K14488]
* 112004181: auxin-responsive protein SAUR22-like [K14488]
* 111996683: auxin-responsive protein SAUR50-like [K14488]
* 111992024: auxin-responsive protein SAUR50-like [K14488]
* 112003582: auxin-responsive protein SAUR23-like [K14488]
* 111997711: auxin-responsive protein SAUR71-like [K14488]
* 112001721: auxin-responsive protein SAUR71-like [K14488]
* 112018712: auxin-responsive protein SAUR71-like [K14488]
* 111993274: auxin-responsive protein SAUR32 [K14488]
* 112012041: auxin-responsive protein SAUR50-like [K14488]
* 111984991: auxin-binding protein T85 [K27415]
* 112034997: receptor-like kinase TMK4 [K00924; EC 2.7.11.1]
* 112005594: receptor-like kinase TMK4 [K00924; EC 2.7.11.1]
* 112030135: receptor-like kinase TMK4 [K00924; EC 2.7.11.1]
* 112031440: receptor protein kinase TMK1-like [K00924; EC 2.7.11.1]
* 112005194: receptor protein kinase TMK1-like [K00924; EC 2.7.11.1]
* 112005593: receptor-like kinase TMK4 [K00924; EC 2.7.11.1]
* 112000092: receptor protein kinase TMK1 [K00924; EC 2.7.11.1]
* 112038488: receptor protein kinase TMK1-like [K00924; EC 2.7.11.1]
* 112030174: receptor-like kinase TMK4 [K00924; EC 2.7.11.1]
* 112001860: mitogen-activated protein kinase kinase 5-like [K13413; EC 2.7.12.2]
* 112020827: mitogen-activated protein kinase 3 [K20536; EC 2.7.11.24]
* 112020011: mitogen-activated protein kinase homolog D5 isoform X1 [K14512; EC 2.7.11.24]
* 112013773: L-tryptophan--pyruvate aminotransferase 1-like [K16903; EC 2.6.1.99]
* 112037363: L-tryptophan--pyruvate aminotransferase 1-like [K16903; EC 2.6.1.99]
* 111990404: tryptophan aminotransferase-related protein 2 isoform X1 [K16903; EC 2.6.1.99]
* 111985001: L-tryptophan--pyruvate aminotransferase 1-like [K16903; EC 2.6.1.99]
* 112010065: L-tryptophan--pyruvate aminotransferase 1-like [K16903; EC 2.6.1.99]
* 111987714: probable protein phosphatase 2C 75 isoform X1 [K14497; EC 3.1.3.16]
* 111985186: protein phosphatase 2C 77-like [K14497; EC 3.1.3.16]
* 111996121: protein phosphatase 2C 37-like [K14497; EC 3.1.3.16]
* 112003464: protein phosphatase 2C 16-like [K14497; EC 3.1.3.16]
* 112002222: protein phosphatase 2C 77 [K14497; EC 3.1.3.16]
* 112010593: protein phosphatase 2C 77-like [K14497; EC 3.1.3.16]
* 112008236: probable protein phosphatase 2C 51 [K14497; EC 3.1.3.16]
* 112008365: probable protein phosphatase 2C 51 [K14497; EC 3.1.3.16]
* 112022545: probable protein phosphatase 2C 24 [K14497; EC 3.1.3.16]
* 112023869: probable protein phosphatase 2C 8 [K14497; EC 3.1.3.16]
* 111984042: probable protein phosphatase 2C 51 [K14497; EC 3.1.3.16]
* 112027993: probable protein phosphatase 2C 51 isoform X1 [K14497; EC 3.1.3.16]
* 112033358: ATPase 9, plasma membrane-type-like [K01535; EC 7.1.2.1]
* 112040107: ATPase 8, plasma membrane-type-like [K01535; EC 7.1.2.1]
* 112040108: ATPase 8, plasma membrane-type [K01535; EC 7.1.2.1]
* 112033552: ATPase 10, plasma membrane-type-like [K01535; EC 7.1.2.1]
* 112027252: plasma membrane ATPase 4-like isoform X1 [K01535; EC 7.1.2.1]
* 111992387: plasma membrane ATPase 1-like [K01535; EC 7.1.2.1]
* 112017638: ATPase 11, plasma membrane-type [K01535; EC 7.1.2.1]
* 112012688: ATPase 9, plasma membrane-type [K01535; EC 7.1.2.1]
* 112000102: plasma membrane ATPase 4 [K01535; EC 7.1.2.1]
* 112038491: histidine kinase 4 [K14489; EC 2.7.13.3]
* 112028496: histidine kinase 2 [K14489; EC 2.7.13.3]
* 112030007: histidine kinase 3 [K14489; EC 2.7.13.3]
* 112002005: pseudo histidine-containing phosphotransfer protein 5-like [K14490]
* 112014215: histidine-containing phosphotransfer protein 1-like [K14490]
* 112010326: histidine-containing phosphotransfer protein 4-like [K14490]
* 112010362: pseudo histidine-containing phosphotransfer protein 5-like [K14490]
* 112034194: pseudo histidine-containing phosphotransfer protein 6 isoform X1 [K14490]
* 111996700: histidine-containing phosphotransfer protein 2-like [K14490]
* 112008578: pseudo histidine-containing phosphotransfer protein 5-like [K14490]
* 112001499: histidine-containing phosphotransfer protein 1-like [K14490]
* 112003445: histidine-containing phosphotransfer protein 4-like [K14490]
* 111983100: uncharacterized protein LOC111983100 [K14490]
* 112024818: histidine-containing phosphotransfer protein 4-like [K14490]
* 112027930: histidine-containing phosphotransfer protein 1-like [K14490]
* 112033297: histidine-containing phosphotransfer protein 4-like [K14490]
* 112033302: histidine-containing phosphotransfer protein 4 [K14490]
* 112008699: putative two-component response regulator ARR21 [K14491]
* 112019876: two-component response regulator ARR12-like isoform X1 [K14491]
* 112028482: two-component response regulator ARR2-like isoform X1 [K14491]
* 112005141: two-component response regulator ARR17-like [K14492]
* 112009940: two-component response regulator ORR9-like [K14492]
* 111986892: two-component response regulator ORR9-like [K14492]
* 111999314: two-component response regulator ARR5-like [K14492]
* 112008583: two-component response regulator ARR5-like [K14492]
* 112033539: two-component response regulator ARR8-like [K14492]
* 112000450: two-component response regulator ORR9-like [K14492]
* 112009988: two-component response regulator ORR9-like [K14492]
* 112001486: gibberellin receptor GID1B-like [K14493; EC 3.-.-.-]
* 112022497: F-box protein GID2 [K14495]
* 111998492: DELLA protein GAIP-like [K14494]
* 111997883: DELLA protein GAI-like [K14494]
* 111988490: transcription factor PIF3-like [K12126]
* 112000967: transcription factor PIF3-like isoform X1 [K12126]
* 112027098: transcription factor PIF5-like [K16189]
* 112017749: abscisic acid receptor PYL4-like [K14496]
* 112034011: abscisic acid receptor PYL11-like [K14496]
* 112000263: abscisic acid receptor PYL11-like [K14496]
* 112000266: abscisic acid receptor PYL11-like [K14496]
* 112000268: abscisic acid receptor PYL11-like [K14496]
* 112011863: abscisic acid receptor PYL8 [K14496]
* 112029640: abscisic acid receptor PYR1 [K14496]
* 111996210: abscisic acid receptor PYL2-like [K14496]
* 112010415: abscisic acid receptor PYL9-like [K14496]
* 111988217: abscisic acid receptor PYL4-like [K14496]
* 112017767: serine/threonine-protein kinase SAPK2-like [K14498; EC 2.7.11.1]
* 112032862: serine/threonine-protein kinase SRK2E [K14498; EC 2.7.11.1]
* 112008910: serine/threonine-protein kinase SRK2A-like isoform X1 [K14498; EC 2.7.11.1]
* 112037432: serine/threonine-protein kinase SAPK3-like isoform X1 [K14498; EC 2.7.11.1]
* 112026336: serine/threonine-protein kinase SAPK2 isoform X1 [K14498; EC 2.7.11.1]
* 112016092: serine/threonine-protein kinase SRK2I [K14498; EC 2.7.11.1]
* 112000856: serine/threonine-protein kinase SRK2A-like [K14498; EC 2.7.11.1]
* 112039491: serine/threonine-protein kinase SAPK2-like [K14498; EC 2.7.11.1]
* 112027297: serine/threonine-protein kinase SAPK3-like isoform X1 [K14498; EC 2.7.11.1]
* 112019804: G-box-binding factor 4-like [K14432]
* 112035337: ABSCISIC ACID-INSENSITIVE 5-like protein 3 [K14432]
* 111991766: ABSCISIC ACID-INSENSITIVE 5-like protein 2 [K14432]
* 112007390: bZIP transcription factor 12-like [K14432]
* 112017297: protein ABSCISIC ACID-INSENSITIVE 5-like isoform X1 [K14432]
* 112026097: ABSCISIC ACID-INSENSITIVE 5-like protein 3 [K14432]
* 112003284: ABSCISIC ACID-INSENSITIVE 5-like protein 5 isoform X1 [K14432]
* 112024391: ABSCISIC ACID-INSENSITIVE 5-like protein 7 [K14432]
* 112035599: ABSCISIC ACID-INSENSITIVE 5-like protein 2 [K14432]
* 112005648: protein FD [K14432]
* 112036505: bZIP transcription factor 27-like [K14432]
* 111984895: ethylene response sensor 1 [K14509; EC 2.7.13.-]
* 111993884: ethylene receptor 2-like [K14509; EC 2.7.13.-]
* 111992517: ethylene receptor [K14509; EC 2.7.13.-]
* 112038000: protein EIN4 [K14509; EC 2.7.13.-]
* 112039665: serine/threonine-protein kinase CTR1 isoform X1 [K14510; EC 2.7.11.1]
* 111982957: serine/threonine-protein kinase CTR1-like [K14510; EC 2.7.11.1]
* 112036364: ethylene-insensitive protein 2 [K14513]
* 112009295: ETHYLENE INSENSITIVE 3-like 1 protein [K14514]
* 112002894: ETHYLENE INSENSITIVE 3-like 3 protein [K14514]
* 111991923: protein ETHYLENE INSENSITIVE 3-like [K14514]
* 111988156: EIN3-binding F-box protein 1-like [K14515]
* 111994331: EIN3-binding F-box protein 1 [K14515]
* 112018099: ethylene-responsive transcription factor 1B-like [K14516]
* 111996147: ethylene-responsive transcription factor 1B [K14516]
* 112003251: ethylene-responsive transcription factor 1B-like [K14516]
* 112022890: BRASSINOSTEROID INSENSITIVE 1-associated receptor kinase 1-like [K13416; EC 2.7.10.1, 2.7.11.1]
* 112022891: BRASSINOSTEROID INSENSITIVE 1-associated receptor kinase 1-like [K13416; EC 2.7.10.1, 2.7.11.1]
* 112022898: BRASSINOSTEROID INSENSITIVE 1-associated receptor kinase 1-like [K13416; EC 2.7.10.1, 2.7.11.1]
* 111991472: protein BRASSINOSTEROID INSENSITIVE 1 [K13415; EC 2.7.10.1, 2.7.11.1]
* 112017570: BRI1 kinase inhibitor 1 [K14499]
* 112005450: probable serine/threonine-protein kinase BSK3 [K14500; EC 2.7.11.1]
* 111985771: probable serine/threonine-protein kinase At5g41260 isoform X1 [K14500; EC 2.7.11.1]
* 111999979: probable serine/threonine-protein kinase At4g35230 [K14500; EC 2.7.11.1]
* 111998283: probable serine/threonine-protein kinase At4g35230 [K14500; EC 2.7.11.1]
* 112035710: probable serine/threonine-protein kinase At5g41260 [K14500; EC 2.7.11.1]
* 112032561: probable serine/threonine-protein kinase At4g35230 isoform X1 [K14500; EC 2.7.11.1]
* 111989252: probable serine/threonine-protein kinase At4g35230 [K14500; EC 2.7.11.1]
* 111995841: shaggy-related protein kinase eta-like [K14502; EC 2.7.11.1]
* 112026990: shaggy-related protein kinase eta [K14502; EC 2.7.11.1]
* 112021175: protein BRASSINAZOLE-RESISTANT 1-like [K14503]
* 111993664: BES1/BZR1 homolog protein 2-like [K14503]
* 112028408: probable xyloglucan endotransglucosylase/hydrolase protein 23 [K14504; EC 2.4.1.207]
* 112028322: probable xyloglucan endotransglucosylase/hydrolase protein 23 [K14504; EC 2.4.1.207]
* 112013951: xyloglucan endotransglucosylase/hydrolase protein 22-like [K14504; EC 2.4.1.207]
* 112028393: xyloglucan endotransglucosylase/hydrolase protein 24-like [K14504; EC 2.4.1.207]
* 112013949: probable xyloglucan endotransglucosylase/hydrolase protein 23 [K14504; EC 2.4.1.207]
* 112028318: probable xyloglucan endotransglucosylase/hydrolase protein 23 [K14504; EC 2.4.1.207]
* 112022146: xyloglucan endotransglucosylase/hydrolase protein 22-like [K14504; EC 2.4.1.207]
* 112028319: probable xyloglucan endotransglucosylase/hydrolase protein 23 [K14504; EC 2.4.1.207]
* 112028317: xyloglucan endotransglucosylase/hydrolase protein 22-like [K14504; EC 2.4.1.207]
* 112034223: probable xyloglucan endotransglucosylase/hydrolase protein 23 [K14504; EC 2.4.1.207]
* 112028409: xyloglucan endotransglucosylase/hydrolase protein 22-like isoform X1 [K14504; EC 2.4.1.207]
* 112022222: cyclin-D3-3-like [K14505]
* 112038380: cyclin-D3-1-like [K14505]
* 112026730: cyclin-D3-2-like [K14505]
* 112030063: cyclin-D3-2 [K14505]
* 112028140: cyclin-D3-2-like [K14505]
* 112028141: cyclin-D3-2-like [K14505]
* 111985652: jasmonic acid-amido synthetase JAR1 [K14506; EC 6.3.2.52]
* 112011761: coronatine-insensitive protein 1 [K13463]
* 112010494: protein TIFY 6B-like isoform X1 [K13464]
* 112035090: protein TIFY 10A-like [K13464]
* 112035091: protein TIFY 10A-like isoform X1 [K13464]
* 112015508: protein TIFY 10A-like isoform X1 [K13464]
* 112037230: protein TIFY 10A-like [K13464]
* 112020895: protein TIFY 7-like isoform X1 [K13464]
* 112023293: protein TIFY 6B-like isoform X1 [K13464]
* 112025728: protein TIFY 9 [K13464]
* 112038919: protein TIFY 10A-like [K13464]
* 112027245: uncharacterized protein LOC112027245 [K13422]
* 112027257: uncharacterized protein LOC112027257 [K13422]
* 112032870: uncharacterized protein LOC112032870 [K13422]
* 111982940: transcription factor MYC2-like [K13422]
* 111982941: transcription factor MYC2-like [K13422]
* 111985629: transcription factor MYC2-like [K13422]
* 112012448: transcription factor MYC2-like [K13422]
* 112022193: transcription factor MYC2-like [K13422]
* 112016033: BTB/POZ domain and ankyrin repeat-containing protein NPR1-like [K14508]
* 112012060: regulatory protein NPR5 [K14508]
* 112005017: BTB/POZ domain and ankyrin repeat-containing protein NPR2-like [K14508]
* 112041172: regulatory protein NPR3 [K14508]
* 111992783: transcription factor TGA9 [K14431]
* 111999242: transcription factor TGA2.2 [K14431]
* 111990543: transcription factor TGA1-like isoform X1 [K14431]
* 111996174: transcription factor TGA1-like [K14431]
* 112036206: transcription factor TGA2.3-like isoform X1 [K14431]
* 111999365: bZIP transcription factor TGA10-like [K14431]
* 112028986: transcription factor TGA2.2-like isoform X1 [K14431]
* 112034537: bZIP transcription factor TGA10 [K14431]
* 112023229: transcription factor TGA7 [K14431]
* 112039721: transcription factor HBP-1b(c1)-like [K14431]
* 112017585: basic form of pathogenesis-related protein 1-like [K13449]
* 112017586: basic form of pathogenesis-related protein 1-like [K13449]
* 112017588: basic form of pathogenesis-related protein 1-like [K13449]
* 112017594: pathogenesis-related protein 1-like [K13449]
* 112017595: basic form of pathogenesis-related protein 1-like [K13449]
* 112017597: basic form of pathogenesis-related protein 1-like [K13449]
* 112003119: basic form of pathogenesis-related protein 1-like [K13449]
* 112016185: pathogenesis-related protein 1-like [K13449]
* 112016076: pathogenesis-related protein 1A-like [K13449]
* 112029774: basic form of pathogenesis-related protein 1-like [K13449]
* 111993788: basic form of pathogenesis-related protein 1-like [K13449]
* 112031477: basic form of pathogenesis-related protein 1-like [K13449]
* 112037142: pathogenesis-related protein 1-like [K13449]
* 112036655: pathogenesis-related protein 1-like [K13449]
* 112036678: basic form of pathogenesis-related protein 1-like [K13449]
* 112030167: phytosulfokines 3-like isoform X1 [K27627]
* 112028563: phytosulfokines 3-like [K27627]
* 111990608: phytosulfokines 3-like [K27627]
* 112002976: putative phytosulfokines 6 isoform X1 [K27627]
* 112010672: phytosulfokines 3-like [K27627]
* 112006710: putative phytosulfokines 6 [K27627]
* 111991530: phytosulfokine receptor 1 [K27625; EC 2.7.11.1, 4.6.1.2]
* 111992608: phytosulfokine receptor 2 [K27626; EC 2.7.11.1]
* 112029453: calcium-dependent protein kinase 10-like isoform X1 [K02183]
* 112002155: calcium-dependent protein kinase SK5-like [K02183]
* 112019636: calmodulin [K02183]
* 112036296: calmodulin-7-like [K02183]
* 112006894: probable calcium-binding protein CML30 [K02183]
* 112026056: calmodulin-7-like [K02183]
* 111983139: calmodulin [K02183]
* 112027935: calmodulin-7 [K02183]
* 112015825: probable calcium-binding protein CML45 [K02183]
* 112034261: calmodulin-like protein 11 [K02183]
* 112035921: probable calcium-binding protein CML29 [K02183]
* 111998696: probable calcium-binding protein CML47 [K02183]
* 112017636: calcium-dependent protein kinase 10-like [K13412; EC 2.7.11.1]
* 112009292: calcium and calcium/calmodulin-dependent serine/threonine-protein kinase-like [K13412; EC 2.7.11.1]
* 112039541: calcium-dependent protein kinase 17 isoform X1 [K13412; EC 2.7.11.1]
* 111999480: calcium-dependent protein kinase 21-like [K13412; EC 2.7.11.1]
* 112009196: calcium-dependent protein kinase 13 [K13412; EC 2.7.11.1]
* 111984647: calcium-dependent protein kinase 11-like [K13412; EC 2.7.11.1]
* 111988188: calcium-dependent protein kinase 29-like [K13412; EC 2.7.11.1]
* 111988189: calcium-dependent protein kinase 29 [K13412; EC 2.7.11.1]
* 111998297: calcium-dependent protein kinase 2-like [K13412; EC 2.7.11.1]
* 111995193: calcium-dependent protein kinase 24 [K13412; EC 2.7.11.1]
* 111991100: calcium-dependent protein kinase 20 [K13412; EC 2.7.11.1]
* 112012995: calcium-dependent protein kinase 32-like [K13412; EC 2.7.11.1]
* 112002187: calcium-dependent protein kinase SK5-like [K13412; EC 2.7.11.1]
* 112027620: calcium-dependent protein kinase 8-like [K13412; EC 2.7.11.1]
* 112033127: calcium-dependent protein kinase 26 [K13412; EC 2.7.11.1]
* 112035400: calcium-dependent protein kinase 28-like [K13412; EC 2.7.11.1]
* 111990544: calcium-dependent protein kinase 26-like [K13412; EC 2.7.11.1]
* 111996717: calcium-dependent protein kinase 1-like [K13412; EC 2.7.11.1]
* 112028073: calcium-dependent protein kinase 1-like [K13412; EC 2.7.11.1]
* 112009921: calcium-dependent protein kinase 1-like [K13412; EC 2.7.11.1]
* 112032497: CDPK-related kinase 5 [K13412; EC 2.7.11.1]
* 111998056: CDPK-related kinase 1-like isoform X1 [K13412; EC 2.7.11.1]
* 111993273: CDPK-related kinase 3-like [K13412; EC 2.7.11.1]
* 111993975: CDPK-related kinase 4-like isoform X1 [K13412; EC 2.7.11.1]
* 112004212: CDPK-related protein kinase [K13412; EC 2.7.11.1]
* 112019764: glutamine synthetase leaf isozyme, chloroplastic [K01915; EC 6.3.1.2]
* 111990755: glutamine synthetase nodule isozyme-like [K01915; EC 6.3.1.2]
* 112010719: glutamine synthetase cytosolic isozyme 2 [K01915; EC 6.3.1.2]
* 112015539: cyclic nucleotide-gated ion channel 17-like [K27629]
* 111987769: indole-3-pyruvate monooxygenase YUCCA6 [K11816; EC 1.14.13.168]
* 111983023: probable indole-3-pyruvate monooxygenase YUCCA4 [K11816; EC 1.14.13.168]
* 112020554: probable indole-3-pyruvate monooxygenase YUCCA10 [K11816; EC 1.14.13.168]
* 112019414: probable indole-3-pyruvate monooxygenase YUCCA10 [K11816; EC 1.14.13.168]
* 112040840: indole-3-pyruvate monooxygenase YUCCA2-like [K11816; EC 1.14.13.168]
* 112021127: probable indole-3-pyruvate monooxygenase YUCCA7 [K11816; EC 1.14.13.168]
* 112020947: uncharacterized protein LOC112020947 [K11816; EC 1.14.13.168]
* 112007724: probable indole-3-pyruvate monooxygenase YUCCA10 [K11816; EC 1.14.13.168]
* 112032783: probable indole-3-pyruvate monooxygenase YUCCA10 [K11816; EC 1.14.13.168]
* 112003257: probable indole-3-pyruvate monooxygenase YUCCA10 [K11816; EC 1.14.13.168]
* 112003258: probable indole-3-pyruvate monooxygenase YUCCA10 isoform X1 [K11816; EC 1.14.13.168]
* 112025634: probable indole-3-pyruvate monooxygenase YUCCA10 [K11816; EC 1.14.13.168]
* 112027889: probable indole-3-pyruvate monooxygenase YUCCA5 [K11816; EC 1.14.13.168]
* 111985977: U-box domain-containing protein 13 isoform X1 [K27628; EC 2.3.2.27]
